One subsystem of EMBL GEMs Carboxydocella sporoproducens DSM 16521, a genome-scale metabolic model of Carboxydocella sporoproducens DSM 16521: 4 reactions and 4 genes.
The model file names no subsystems; reactions are grouped by the subsystem or pathway that their identifiers have in BiGG, VMH, KEGG or MetaCyc, so a group may be only a fragment of its pathway.

- L-Malate + NAD+ -> CO2 + NADH + Pyruvate in the cytosol. Malic enzyme (NAD) (EC 1.1.1.39), encoded by WP_078664493.1.
- L-Malate + NADP+ -> CO2 + NADPH + Pyruvate in the cytosol. Malic enzyme (NADP) (EC 1.1.1.40), encoded by WP_078664493.1.
- H2O + Diphosphate -> H+ + 2 Phosphate in the cytosol. Inorganic diphosphatase (EC 3.6.1.1), encoded by WP_078664394.1 or WP_078666053.1 or WP_078666173.1.
- H2O + Inorganic triphosphate -> H+ + Phosphate + Diphosphate in the cytosol. Inorganic triphosphatase (EC 3.6.1.25), encoded by WP_078664394.1 or WP_078666173.1.

Genes: WP_078664493.1, WP_078664394.1, WP_078666053.1, WP_078666173.1

Subsystem: Anaplerotic Reactions